Pathway: Glycolysis / Gluconeogenesis - Peribacillus sedimenti
KEGG pathway pesi00010
Organism: Peribacillus sedimenti (Prokaryotes > Bacteria > Bacilli > Peribacillus)
Genes are placed on KEGG's reference pathway by orthology. The organism may not use every step.
Only part of this genome's gene assignments is listed here.
Class: Metabolism > Carbohydrate metabolism

Glycolysis (Embden-Meyerhof pathway), glucose => pyruvate (module M00001, complete in this genome):
1) alpha-D-Glucose => alpha-D-Glucose 6-phosphate. ATP + alpha-D-Glucose <=> ADP + alpha-D-Glucose 6-phosphate (R01786, EC 2.7.1.2). Catalysed by glucokinase: V1500_18970.
2) alpha-D-Glucose 6-phosphate <=> D-Fructose 6-phosphate (R13199, EC 5.3.1.9). Catalysed by glucose-6-phosphate isomerase: V1500_21430.
3) D-Fructose 6-phosphate => D-Fructose 1,6-bisphosphate. ATP + D-Fructose 6-phosphate <=> ADP + D-Fructose 1,6-bisphosphate (R00756, EC 2.7.1.11). Catalysed by 6-phosphofructokinase 1: pfkA (V1500_15555), pfkA (V1500_20365).
4) D-Fructose 1,6-bisphosphate <=> Glycerone phosphate + D-Glyceraldehyde 3-phosphate. Reaction R01068.
5) Glycerone phosphate <=> D-Glyceraldehyde 3-phosphate. Reaction R01015.
6) D-Glyceraldehyde 3-phosphate <=> 3-Phospho-D-glyceroyl phosphate. D-Glyceraldehyde 3-phosphate + Orthophosphate + NAD+ <=> 3-Phospho-D-glyceroyl phosphate + NADH + H+ (R01061, EC 1.2.1.12). Catalysed by glyceraldehyde 3-phosphate dehydrogenase (phosphorylating): gap (V1500_22090).
7) 3-Phospho-D-glyceroyl phosphate <=> 3-Phospho-D-glycerate. Reaction R01512.
8) 3-Phospho-D-glycerate <=> 2-Phospho-D-glycerate. 2-Phospho-D-glycerate <=> 3-Phospho-D-glycerate (R01518, EC 5.4.2.11, 5.4.2.12). Catalysed by 2,3-bisphosphoglycerate-dependent phosphoglycerate mutase: V1500_01705, V1500_02045, V1500_15765; 2,3-bisphosphoglycerate-independent phosphoglycerate mutase: gpmI (V1500_22075).
9) 2-Phospho-D-glycerate <=> Phosphoenolpyruvate. 2-Phospho-D-glycerate <=> Phosphoenolpyruvate + H2O (R00658, EC 4.2.1.11). Catalysed by enolase 1/2/3: eno (V1500_22070).
10) Phosphoenolpyruvate => Pyruvate. ATP + Pyruvate <=> ADP + Phosphoenolpyruvate (R00200, EC 2.7.1.40). Catalysed by pyruvate kinase: pyk (V1500_20360).

Gluconeogenesis, oxaloacetate => fructose-6P (module M00003, complete in this genome):
1) Oxaloacetate => Phosphoenolpyruvate. ATP + Oxaloacetate <=> ADP + Phosphoenolpyruvate + CO2 (R00341, EC 4.1.1.49). Catalysed by phosphoenolpyruvate carboxykinase (ATP): pckA (V1500_20825).
2) Phosphoenolpyruvate <=> 2-Phospho-D-glycerate. Reaction R00658 (eno), as in step 9 of module M00001.
3) 2-Phospho-D-glycerate <=> 3-Phospho-D-glycerate. Reaction R01518 (V1500_01705, V1500_02045, V1500_15765, gpmI), as in step 8 of module M00001.
4) 3-Phospho-D-glycerate <=> 3-Phospho-D-glyceroyl phosphate. Reaction R01512.
5) 3-Phospho-D-glyceroyl phosphate <=> D-Glyceraldehyde 3-phosphate. Reaction R01061 (gap), as in step 6 of module M00001.
6) D-Glyceraldehyde 3-phosphate <=> Glycerone phosphate. Reaction R01015.
7) Glycerone phosphate + D-Glyceraldehyde 3-phosphate <=> D-Fructose 1,6-bisphosphate. Reaction R01068.
8) D-Fructose 1,6-bisphosphate => D-Fructose 6-phosphate. D-Fructose 1,6-bisphosphate + H2O <=> D-Fructose 6-phosphate + Orthophosphate (R00762, EC 3.1.3.11). Catalysed by fructose-1,6-bisphosphatase II: glpX (V1500_14615), glpX (V1500_15570), glpX (V1500_23875).

Further reactions:
  Pyruvate + Thiamin diphosphate => 2-(alpha-Hydroxyethyl)thiamine diphosphate. Pyruvate + Thiamin diphosphate <=> 2-(alpha-Hydroxyethyl)thiamine diphosphate + CO2 (R00014, EC 1.2.4.1). Catalysed by pyruvate dehydrogenase E1 component subunit alpha: pdhA (V1500_09215), pdhA (V1500_12595).
  2-(alpha-Hydroxyethyl)thiamine diphosphate + Enzyme N6-(lipoyl)lysine <=> [Dihydrolipoyllysine-residue acetyltransferase] S-acetyldihydrolipoyllysine + Thiamin diphosphate (R03270, EC 1.2.4.1). Catalysed by pyruvate dehydrogenase E1 component subunit alpha: pdhA.
  [Dihydrolipoyllysine-residue acetyltransferase] S-acetyldihydrolipoyllysine <=> Acetyl-CoA + Enzyme N6-(dihydrolipoyl)lysine. Acetyl-CoA + Enzyme N6-(dihydrolipoyl)lysine <=> CoA + [Dihydrolipoyllysine-residue acetyltransferase] S-acetyldihydrolipoyllysine (R02569, EC 2.3.1.12). Catalysed by pyruvate dehydrogenase E2 component (dihydrolipoyllysine-residue acetyltransferase): V1500_09225.
  beta-D-Glucose => beta-D-Glucose 6-phosphate. ATP + beta-D-Glucose <=> ADP + beta-D-Glucose 6-phosphate (R01600, EC 2.7.1.2). Catalysed by glucokinase: V1500_18970.
  alpha-D-Glucose 6-phosphate <=> beta-D-Glucose 6-phosphate (R02739, EC 5.3.1.9). Catalysed by glucose-6-phosphate isomerase: V1500_21430.
  alpha-D-Glucose 6-phosphate <=> beta-D-Fructose 6-phosphate (R02740, EC 5.3.1.9). Catalysed by glucose-6-phosphate isomerase: V1500_21430.
  Acetaldehyde <=> Acetate. Acetaldehyde + NAD+ + H2O <=> Acetate + NADH + H+ (R00710, EC 1.2.1.3). Catalysed by aldehyde dehydrogenase (NAD+): V1500_11120.
  D-Glucose => alpha-D-Glucose 6-phosphate. Protein N(pi)-phospho-L-histidine + D-Glucose <=> Protein histidine + alpha-D-Glucose 6-phosphate (R02738, EC 2.7.1.199). Catalysed by glucose PTS system EIICBA or EIICB component: ptsG (V1500_02195).
  Salicin 6-phosphate => beta-D-Glucose 6-phosphate. Salicin 6-phosphate + H2O <=> Salicyl alcohol + beta-D-Glucose 6-phosphate (R05134, EC 3.2.1.86). Catalysed by 6-phospho-beta-glucosidase: V1500_14080, V1500_16035.
  Arbutin 6-phosphate => beta-D-Glucose 6-phosphate. Arbutin 6-phosphate + H2O <=> Hydroquinone + beta-D-Glucose 6-phosphate (R05133, EC 3.2.1.86). Catalysed by 6-phospho-beta-glucosidase: V1500_14080, V1500_16035.

Modules complete in this genome:
  Glycolysis, core module involving three-carbon compounds (M00002)
  Gluconeogenesis, oxaloacetate => fructose-6P (M00003)
  Glycolysis (Embden-Meyerhof pathway), glucose => pyruvate (M00001)
